L-lysine biosynthesis via DAP pathway in Aliirhizobium cellulosilyticum

Class: Amino-acid biosynthesis. Proteins placed by automatic annotation (unreviewed entries).

Sub-pathway: (S)-tetrahydrodipicolinate from L-aspartate
Step 1 of 4: aspartate kinase (EC 2.7.2.4). Genes: GGE31_004743 (A0A7W6WRV2)
  L-aspartate + ATP = 4-phospho-L-aspartate + ADP [RHEA:23776]
Step 2 of 4: aspartate-semialdehyde dehydrogenase (EC 1.2.1.11). Genes: asd (GGE31_005130, A0A7W4SVD9)
  L-aspartate 4-semialdehyde + phosphate + NADP(+) = 4-phospho-L-aspartate + NADPH + H(+) [RHEA:24284]
Step 3 of 4: 4-hydroxy-tetrahydrodipicolinate synthase (EC 4.3.3.7). Genes: dapA (GGE31_001835, A0A7W6TD90), GGE31_004836 (A0A7W6XDQ5)
  L-aspartate 4-semialdehyde + pyruvate = (2S,4S)-4-hydroxy-2,3,4,5-tetrahydrodipicolinate + H2O + H(+) [RHEA:34171]
Step 4 of 4: 4-hydroxy-tetrahydrodipicolinate reductase (EC 1.17.1.8). Genes: dapB (GGE31_003221, A0A7W6S8A2)
  (S)-2,3,4,5-tetrahydrodipicolinate + NAD(+) + H2O = (2S,4S)-4-hydroxy-2,3,4,5-tetrahydrodipicolinate + NADH + H(+) [RHEA:35323]
  (S)-2,3,4,5-tetrahydrodipicolinate + NADP(+) + H2O = (2S,4S)-4-hydroxy-2,3,4,5-tetrahydrodipicolinate + NADPH + H(+) [RHEA:35331]

Sub-pathway: LL-2,6-diaminopimelate from (S)-tetrahydrodipicolinate (succinylase route)
Step 1 of 3: 2,3,4,5-tetrahydropyridine-2,6-dicarboxylate N-succinyltransferase (EC 2.3.1.117). Genes: dapD (GGE31_003456, A0A7W6S9G9)
  (S)-2,3,4,5-tetrahydrodipicolinate + succinyl-CoA + H2O = (S)-2-succinylamino-6-oxoheptanedioate + CoA [RHEA:17325]
Step 3 of 3: succinyl-diaminopimelate desuccinylase (EC 3.5.1.18). Genes: dapE (GGE31_003455, A0A7W6TIJ6)
  N-succinyl-(2S,6S)-2,6-diaminopimelate + H2O = (2S,6S)-2,6-diaminopimelate + succinate [RHEA:22608]

Sub-pathway: DL-2,6-diaminopimelate from LL-2,6-diaminopimelate
Step 1 of 1: diaminopimelate epimerase (EC 5.1.1.7). Genes: dapF (GGE31_004560, A0A7W6SC47)
  (2S,6S)-2,6-diaminopimelate = meso-2,6-diaminopimelate [RHEA:15393]

Sub-pathway: L-lysine from DL-2,6-diaminopimelate
Step 1 of 1: diaminopimelate decarboxylase (EC 4.1.1.20). Genes: lysA (GGE31_004707, A0A7W6SBT6)
  meso-2,6-diaminopimelate + H(+) = L-lysine + CO2 [RHEA:15101]
